Organism: Dothidotthia symphoricarpi CBS 119687. Proteins placed by automatic annotation (unreviewed entries).

Member: molybdopterin molybdotransferase (EC 2.10.1.1); molybdopterin adenylyltransferase (EC 2.7.7.75). Genes: P153DRAFT_396768 (A0A6A6AER6)
  adenylyl-molybdopterin + molybdate = Mo-molybdopterin + AMP + H(+) [RHEA:35047]
  molybdopterin + ATP + H(+) = adenylyl-molybdopterin + diphosphate [RHEA:31331]
Member: molybdopterin-synthase adenylyltransferase (EC 2.7.7.80); molybdopterin synthase sulfurtransferase (EC 2.8.1.11). Genes: uba4 (P153DRAFT_48327, A0A6A6A987)
  [molybdopterin-synthase sulfur-carrier protein]-C-terminal Gly-Gly + ATP + H(+) = [molybdopterin-synthase sulfur-carrier protein]-C-terminal Gly-Gly-AMP + diphosphate [RHEA:43616]
  [molybdopterin-synthase sulfur-carrier protein]-C-terminal Gly-Gly-AMP + S-sulfanyl-L-cysteinyl-[cysteine desulfurase] + AH2 = [molybdopterin-synthase sulfur-carrier protein]-C-terminal-Gly-aminoethanethioate + L-cysteinyl-[cysteine desulfurase] + A + AMP + 2 H(+) [RHEA:48612]
Member: cyclic pyranopterin monophosphate synthase (EC 4.6.1.17); GTP 3',8-cyclase (EC 4.1.99.22). Genes: P153DRAFT_370600 (A0A6A6A0L4)
  (8S)-3',8-cyclo-7,8-dihydroguanosine 5'-triphosphate = cyclic pyranopterin phosphate + diphosphate [RHEA:49580]
  GTP + AH2 + S-adenosyl-L-methionine = (8S)-3',8-cyclo-7,8-dihydroguanosine 5'-triphosphate + 5'-deoxyadenosine + L-methionine + A + H(+) [RHEA:49576]
Other members. Genes: cnxG (P153DRAFT_326759, A0A6A6A1R1)

Pathway: molybdopterin biosynthesis (cofactor biosynthesis) in Dothidotthia symphoricarpi CBS 119687.
